Araha.2822s0001 targets
Arabidopsis halleri, PlantRegMap

Method: promoter scan with the factor's binding motif, no further support

Genes with the motif in their promoter (128):
Araha.0018s0022, Araha.0408s0010, Araha.0425s0012, Araha.0518s0003, Araha.0539s0002, Araha.0556s0001, Araha.0602s0001, Araha.0620s0008, Araha.10656s0011, Araha.1101s0002, Araha.11325s0011, Araha.11571s0002, Araha.11794s0001, Araha.12043s0001, Araha.12215s0007, Araha.12575s0006, Araha.12666s0019, Araha.1306s0005, Araha.13658s0002, Araha.13937s0003, Araha.13956s0001, Araha.13979s0001, Araha.14034s0014, Araha.1407s0027, Araha.1407s0028,
Araha.14295s0004, Araha.14846s0001, Araha.1578s0011, Araha.1602s0013, Araha.16619s0002, Araha.17083s0011, Araha.17267s0001, Araha.1729s0002, Araha.17454s0015, Araha.18120s0001, Araha.1854s0002, Araha.1854s0003, Araha.1857s0001, Araha.18631s0003, Araha.18696s0004, Araha.1887s0003, Araha.1906s0012, Araha.1929s0005, Araha.1932s0002, Araha.20726s0002, Araha.21192s0001, Araha.2119s0001, Araha.21700s0002, Araha.2258s0005, Araha.23046s0002,
Araha.24127s0005, Araha.24337s0002, Araha.24337s0005, Araha.2459s0007, Araha.24867s0019, Araha.27034s0002, Araha.2722s0011, Araha.2722s0012, Araha.2773s0024, Araha.2773s0025, Araha.28272s0004, Araha.28272s0005, Araha.2852s0002, Araha.2866s0010, Araha.29531s0002, Araha.29531s0003, Araha.3012s0002, Araha.3034s0036, Araha.3034s0046, Araha.3105s0047, Araha.3199s0016, Araha.3205s0030, Araha.32703s0005, Araha.33216s0002, Araha.3485s0001,
Araha.3495s0021, Araha.35288s0001, Araha.3597s0018, Araha.36939s0001, Araha.3806s0011, Araha.3845s0007, Araha.3975s0003, Araha.40600s0007, Araha.40961s0001, Araha.41812s0004, Araha.41812s0005, Araha.41851s0002, Araha.41851s0003, Araha.43218s0001, Araha.4353s0010, Araha.44086s0001, Araha.4507s0018, Araha.45194s0001, Araha.4538s0031, Araha.4685s0006, Araha.4737s0004, Araha.4757s0003, Araha.4760s0001, Araha.48267s0002, Araha.4940s0011,
Araha.4968s0013, Araha.5101s0012, Araha.5150s0012, Araha.5204s0003, Araha.5259s0009, Araha.5385s0001, Araha.5541s0006, Araha.5826s0011, Araha.5867s0002, Araha.60175s0002, Araha.6032s0003, Araha.6032s0009, Araha.6604s0006, Araha.66166s0001, Araha.6635s0004, Araha.6751s0003, Araha.6847s0003, Araha.69209s0001, Araha.7025s0003, Araha.71653s0001, Araha.7254s0016, Araha.7363s0002, Araha.7365s0005, Araha.7451s0002, Araha.8678s0011,
Araha.9032s0004, Araha.9617s0006, Araha.9848s0002
